Pathway: Thiamine metabolism - Pseudomonas germanica
KEGG pathway pgf00730
Organism: Pseudomonas germanica (Prokaryotes > Bacteria > other Gammaproteobacteria > Pseudomonas)
Projected from a reference pathway through KEGG orthologs, so not all of it need apply to this organism.
Only part of this genome's gene assignments is listed here.
Class: Metabolism > Metabolism of cofactors and vitamins

[Reactions]
* Adenylyl-[sulfur-carrier protein] => Thiocarboxy-[sulfur-carrier protein]. [Enzyme]-S-sulfanylcysteine + Adenylyl-[sulfur-carrier protein] + Reduced acceptor <=> AMP + Thiocarboxy-[sulfur-carrier protein] + [Enzyme]-cysteine + Acceptor (R07461, EC 2.8.1.4). Catalysed by tRNA uracil 4-sulfurtransferase: thiI (J0G10_02795).
* Aminoimidazole ribotide => 4-Amino-2-methyl-5-(phosphooxymethyl)pyrimidine. Aminoimidazole ribotide + S-Adenosyl-L-methionine <=> 4-Amino-2-methyl-5-(phosphooxymethyl)pyrimidine + 5'-Deoxyadenosine + L-Methionine + Formate + CO (R03472, EC 4.1.99.17). Catalysed by phosphomethylpyrimidine synthase: thiC (J0G10_03535).
* Thiamin monophosphate => Thiamin diphosphate. ATP + Thiamin monophosphate <=> ADP + Thiamin diphosphate (R00617, EC 2.7.4.16). Catalysed by thiamine-monophosphate kinase: thiL (J0G10_27405).
* Glycine => Iminoglycine. Glycine + Oxygen <=> Iminoglycine + Hydrogen peroxide (R07463, EC 1.4.3.19). Catalysed by glycine oxidase: thiO (J0G10_26535).
* Thiamin monophosphate => Thiamine. Thiamin monophosphate + H2O <=> Thiamine + Orthophosphate (R02135, EC 3.1.3.100). Catalysed by ribosome biogenesis GTPase / thiamine phosphate phosphatase: rsgA (J0G10_03660).
* Thiamin diphosphate => Thiamin monophosphate. Thiamin diphosphate + H2O <=> Thiamin monophosphate + Orthophosphate (R00615, EC 3.6.1.-). Catalysed by ribosome biogenesis GTPase / thiamine phosphate phosphatase: rsgA.
* Thiamin diphosphate => Thiamin triphosphate. Thiamin diphosphate + ADP <=> Thiamin triphosphate + AMP (R11319, EC 2.7.4.3). Catalysed by adenylate kinase: adk (J0G10_06635).
* D-Glyceraldehyde 3-phosphate + Pyruvate => 1-Deoxy-D-xylulose 5-phosphate. Pyruvate + D-Glyceraldehyde 3-phosphate <=> 1-Deoxy-D-xylulose 5-phosphate + CO2 (R05636, EC 2.2.1.7). Catalysed by 1-deoxy-D-xylulose-5-phosphate synthase: dxs (J0G10_27370).
